Pathway: Glutathione metabolism - Panicum virgatum (switchgrass)
KEGG pathway pvir00480
Organism: Panicum virgatum (switchgrass) (Eukaryotes > Plants > Monocots > Grass family)
Projected from a reference pathway through KEGG orthologs, so not all of it need apply to this organism.
Class: Metabolism > Metabolism of other amino acids

Glutathione biosynthesis, glutamate => glutathione (module M00118, complete in this genome):
Step 1: L-Glutamate => gamma-L-Glutamyl-L-cysteine. ATP + L-Glutamate + L-Cysteine <=> ADP + Orthophosphate + gamma-L-Glutamyl-L-cysteine (R00894, EC 6.3.2.2). Catalysed by glutamate---cysteine ligase: 120674587, 120664147, 120710535, 120697344.
Step 2: gamma-L-Glutamyl-L-cysteine => Glutathione. ATP + gamma-L-Glutamyl-L-cysteine + Glycine <=> ADP + Orthophosphate + Glutathione (R00497, EC 6.3.2.3). Catalysed by glutathione synthase: 120699640, 120686068, 120645143, 120665985, 120666353.

Further reactions:
  gamma-L-Glutamyl-L-cysteine => L-Cysteine + 5-Oxoproline. gamma-L-Glutamyl-L-cysteine <=> 5-Oxoproline + L-Cysteine (R02743, EC 4.3.2.9). Catalysed by gamma-glutamylcyclotransferase, plant: 120641158, 120655690, 120700942, 120682803.
  5-Oxoproline => L-Glutamate. ATP + 5-Oxoproline + 2 H2O <=> ADP + Orthophosphate + L-Glutamate (R00251, EC 3.5.2.9). Catalysed by 5-oxoprolinase (ATP-hydrolysing): 120690814, 120651922.
  NADPH + Glutathione disulfide => NADP+ + Glutathione. 2 Glutathione + NADP+ <=> Glutathione disulfide + NADPH + H+ (R00115, EC 1.8.1.7). Catalysed by glutathione reductase (NADPH): 120657577, 120689761, 120646031, 120647217.
  Glutathione => Glutathione disulfide. Hydrogen peroxide + 2 Glutathione <=> Glutathione disulfide + 2 H2O (R00274, EC 1.11.1.9). Catalysed by glutathione peroxidase: 120686136, 120656726, 120687881, 120642741, 120691090, 120681628, 120652303, 120711849, 120652424.
  Glutathione => Cys-Gly + L-Glutamate. Glutathione + H2O <=> Cys-Gly + L-Glutamate (R00494, EC 3.4.19.13). Catalysed by gamma-glutamyltranspeptidase / glutathione hydrolase / leukotriene-C4 hydrolase: 120642274, 120705974, 120675701, 120683571.
  Cys-Gly => Glycine + L-Cysteine. Cys-Gly + H2O <=> L-Cysteine + Glycine (R00899, EC 3.4.11.1, 3.4.11.2). Catalysed by leucyl aminopeptidase: 120655794, 120657474, 120644951; aminopeptidase N: 120680171, 120713120.
  Glutathione <=> Glutathione disulfide. Dehydroascorbate + 2 Glutathione <=> Glutathione disulfide + Ascorbate (R01108, EC 1.8.5.1). Catalysed by glutathione dehydrogenase/transferase: 120670112, 120703055, 120664052, 120697269, 120667827.
  Glutathione + L-Amino acid => (5-L-Glutamyl)-L-amino acid + Cys-Gly. Glutathione + L-Amino acid <=> Cys-Gly + (5-L-Glutamyl)-L-amino acid (R01262, EC 2.3.2.2). Catalysed by gamma-glutamyltranspeptidase / glutathione hydrolase / leukotriene-C4 hydrolase: 120642274, 120705974, 120675701, 120683571.
  (5-L-Glutamyl)-L-amino acid <=> 5-Oxoproline + L-Amino acid (R03749, EC 4.3.2.9). Catalysed by gamma-glutamylcyclotransferase, plant: 120641158, 120655690, 120700942, 120682803.
  RX + Glutathione => R-S-Glutathione. RX + Glutathione <=> Halide + R-S-Glutathione (R03522, EC 2.5.1.18). Catalysed by glutathione S-transferase: 120640662, 120640663, 120655495, 120655550, 120671884, 120671967, 120672216, 120687893, 120672660, 120672958, 120703696, 120673456, 120689398, 120689556, 120703755, 120704398, 120659343, 120674024, 120690467, 120674922, 120675385, 120675395, 120675517, 120675574, 120675613, 120690754, 120675757, 120675930, 120676437, 120676447, 120691448, 120691736, 120706932, 120706944, 120706946, 120647399, 120647400, 120647401, 120647402, 120648060, 120648062, 120648064, 120648066, 120661959, 120676725, 120677233, 120692091, 120692510, 120692707, 120707147, 120707688, 120707694, 120648533, 120648999, 120692820, 120692883, 120692945, 120692946, 120693096, 120693170, 120693171, 120693172, 120693319, 120693320, 120693373, 120708147, 120649533, 120649534, 120650029, 120650030, 120679069, 120709171, 120709245, 120709246, 120709248, 120709249, 120709250, 120709251, 120709527, 120709788, 120709866, 120665473, 120681699, 120710597, 120651812, 120651882, 120651886, 120651887, 120651888, 120651890, 120651891, 120651892, 120651893, 120697431, 120697435, 120697437, 120652764, 120652765, 120652766, 120667200, 120667203, 120668702, 120698688; glutathione dehydrogenase/transferase: 120670112, 120703055, 120664052, 120697269, 120667827.
  R-S-Glutathione => R-S-Cysteinylglycine + L-Glutamate. R-S-Glutathione + H2O <=> R-S-Cysteinylglycine + L-Glutamate (R03916, EC 2.3.2.2). Catalysed by gamma-glutamyltranspeptidase / glutathione hydrolase / leukotriene-C4 hydrolase: 120642274, 120705974, 120675701, 120683571.
  R-S-Cysteinylglycine => S-Substituted L-cysteine + Glycine. R-S-Cysteinylglycine + H2O <=> S-Substituted L-cysteine + Glycine (R04951, EC 3.4.11.1, 3.4.11.2). Catalysed by leucyl aminopeptidase: 120655794, 120657474, 120644951; aminopeptidase N: 120680171, 120713120.
  Glutathione => Glutathione disulfide. 2 Glutathione + ROOH <=> Glutathione disulfide + H2O + ROH (R12578, EC 1.11.1.27). Catalysed by peroxiredoxin 6: 120661970, 120696243.
  Tryparedoxin => Tryparedoxin disulfide. 2'-Deoxyribonucleoside diphosphate + Tryparedoxin disulfide + H2O <=> Ribonucleoside diphosphate + Tryparedoxin (R08363, EC 1.17.4.1). Catalysed by ribonucleoside-diphosphate reductase subunit M1: 120669958, 120702745, 120657530, 120645405, 120669041; ribonucleoside-diphosphate reductase subunit M2: 120670568, 120642514, 120704674, 120651599, 120697028, 120683113.
  Trypanothione => Trypanothione disulfide. 2'-Deoxyribonucleoside diphosphate + Trypanothione disulfide + H2O <=> Ribonucleoside diphosphate + Trypanothione (R08364, EC 1.17.4.1). Catalysed by ribonucleoside-diphosphate reductase subunit M1: 120669958, 120702745, 120657530, 120645405, 120669041; ribonucleoside-diphosphate reductase subunit M2: 120670568, 120642514, 120704674, 120651599, 120697028, 120683113.
  NADP+ => NADPH. Isocitrate + NADP+ <=> 2-Oxoglutarate + CO2 + NADPH + H+ (R00267, EC 1.1.1.42). Catalysed by isocitrate dehydrogenase: 120642438, 120672888, 120664571, 120710029, 120681318, 120681850, 120697781.
  NADP+ => NADPH. 6-Phospho-D-gluconate + NADP+ <=> D-Ribulose 5-phosphate + CO2 + NADPH + H+ (R01528, EC 1.1.1.44). Catalysed by 6-phosphogluconate dehydrogenase: 120671054, 120702378, 120672376, 120644353, 120709194, 120684602.
  NADP+ => NADPH. beta-D-Glucose 6-phosphate + NADP+ <=> D-Glucono-1,5-lactone 6-phosphate + NADPH + H+ (R02736, EC 1.1.1.363, 1.1.1.49). Catalysed by glucose-6-phosphate 1-dehydrogenase: 120641302, 120656332, 120673093, 120690966, 120692589, 120707478, 120707485, 120680731, 120652070, 120652564.
  Ascorbate => Dehydroascorbate. Ascorbate + Hydrogen peroxide <=> Dehydroascorbate + 2 H2O (R00644, EC 1.11.1.11). Catalysed by L-ascorbate peroxidase: 120640175, 120640948, 120641028, 120641670, 120687989, 120662269, 120663742, 120678459, 120678528, 120696865, 120681934, 120682240, 120682370, 120652750, 120712855, 120683430, 120713778.
  L-Ornithine => Putrescine. L-Ornithine <=> Putrescine + CO2 (R00670, EC 4.1.1.17). Catalysed by ornithine decarboxylase: 120658223, 120696143.
  Putrescine => Spermidine. S-Adenosylmethioninamine + Putrescine <=> 5'-Methylthioadenosine + Spermidine (R01920, EC 2.5.1.16). Catalysed by spermidine synthase: 120655281, 120670108, 120658119, 120704749, 120696718, 120669165.
  Cadaverine => Aminopropylcadaverine. S-Adenosylmethioninamine + Cadaverine <=> 5'-Methylthioadenosine + Aminopropylcadaverine (R08359, EC 2.5.1.16). Catalysed by spermidine synthase: 120655281, 120670108, 120658119, 120704749, 120696718, 120669165.

Compounds on the reference map, across all species:
NADPH; NADP+; Acetyl-CoA; L-Glutamate; Glycine; Glutathione; Ascorbate; L-Ornithine; L-Cysteine; Glutathione disulfide; Putrescine; L-Amino acid; Spermidine; gamma-L-Glutamyl-L-cysteine; Spermine; RX; Cys-Gly; Cadaverine; 5-Oxoproline; Trypanothione; R-S-Glutathione; Trypanothione disulfide; Bis-gamma-glutamylcystine; (5-L-Glutamyl)-L-amino acid; Dehydroascorbate; S-Substituted L-cysteine; S-Substituted N-acetyl-L-cysteine; R-S-Cysteinylglycine; Glutathionylspermidine; Glutathionylspermine; Bis(glutathionyl)spermine; Bis(glutathionyl)spermine disulfide; Aminopropylcadaverine; Glutathionylaminopropylcadaverine; Homotrypanothione; Homotrypanothione disulfide; Tryparedoxin; Tryparedoxin disulfide

Modules complete in this genome:
  Glutathione biosynthesis, glutamate => glutathione (M00118)

Related pathways:
  Arginine biosynthesis; Alanine, aspartate and glutamate metabolism; Cysteine and methionine metabolism; Taurine and hypotaurine metabolism; Cyanoamino acid metabolism
